Pyrimidine synthesis in Eubacterium sulci ATCC 35585
Subsystem of AGORA2 Eubacterium sulci ATCC 35585, a genome-scale metabolic model of Eubacterium sulci ATCC 35585, version 2.01. It holds 12 reactions and 15 genes.

- 2 ATP + L-glutamine + H2O + Bicarbonate -> 2 ADP + Carbamoyl phosphate + L-glutamate + 2 H+ + phosphate in the cytosol. Carbamoyl-Phosphate Synthase (Glutamine-Hydrolysing) (EC 6.3.5.5), encoded by unknown gene and g.216330.CDS.1030.
- L-aspartate + Carbamoyl phosphate -> N-Carbamoyl-L-aspartate + H+ + phosphate in the cytosol. aspartate carbamoyltransferase (EC 2.1.3.2), encoded by g.216330.CDS.1116.
- (S)-dihydroorotate + H2O <-> N-Carbamoyl-L-aspartate + H+ in the cytosol. Dihydroorotase (EC 3.5.2.3), encoded by g.216330.CDS.1091.
- (S)-dihydroorotate + Ubiquinone-8 -> Orotate + Ubiquinol-8 in the cytosol. dihydoorotic acid dehydrogenase (quinone8) (EC 1.3.5.2), encoded by g.216330.CDS.1519 and g.216330.CDS.1384.
- Orotate + 5-Phospho-alpha-D-ribose 1-diphosphate -> Orotidine 5-phosphate + Diphosphate in the cytosol. Orotidine-5-phosphate pyrophosphate phosphoribosyltransferase (EC 2.4.2.10), encoded by g.216330.CDS.1525 or g.216330.CDS.248.
- H+ + Orotidine 5-phosphate -> CO2 + UMP in the cytosol. Orotidine-5-Phosphate Decarboxylase (EC 4.1.1.23), encoded by g.216330.CDS.1474.
- (S)-dihydroorotate + Menaquinone 8 -> Menaquinol 8 + Orotate in the cytosol. dihydroorotic acid (menaquinone-8) (EC 1.3.5.2), encoded by g.216330.CDS.1519 and g.216330.CDS.1384.
- GTP + Thymidine -> dTMP + GDP + H+ in the cytosol. thymidine kinase GTPThymidine (EC 2.7.1.21), no gene assigned.
- ATP + Uridine -> ADP + H+ + UMP in the cytosol. Uridine Kinase (ATP:Uridine) (EC 2.7.1.213, 2.7.1.48), encoded by g.216330.CDS.1108.
- GTP + Uridine -> GDP + H+ + UMP in the cytosol. uridine kinase (GTP:Uridine) (EC 2.7.1.48), encoded by g.216330.CDS.1108.
- ITP(3-) + Uridine -> H+ + IDP(3-) + UMP in the cytosol. uridine kinase (ITP:Uridine) (EC 2.7.1.48), encoded by g.216330.CDS.1108.
- alpha-D-Ribose 5-phosphate + uracil <-> H2O + Pseudouridine 5-phosphate in the cytosol. yUMP synthetase (EC 4.2.1.70), encoded by (g.216330.CDS.1254 and g.216330.CDS.714) or (g.216330.CDS.809 and unknown genes and (g.216330.CDS.328 or g.216330.CDS.301) and g.216330.CDS.851).